One subsystem of EMBL GEMs Streptococcus henryi DSM 19005, a genome-scale metabolic model of Streptococcus henryi DSM 19005: 31 reactions and 1 gene.
The model file names no subsystems; reactions are grouped by the subsystem or pathway that their identifiers have in BiGG, VMH, KEGG or MetaCyc, so a group may be only a fragment of its pathway.

- 2',3'-Cyclic AMP [extracellular space] <-> 2',3'-Cyclic AMP [periplasm]. 23cAMP transport via diffusion (extracellular to periplasm), no gene assigned.
- 2',3'-Cyclic CMP [extracellular space] <-> 2',3'-Cyclic CMP [periplasm]. 23cCMP transport via diffusion (extracellular to periplasm), no gene assigned.
- 2',3'-Cyclic GMP [extracellular space] <-> 2',3'-Cyclic GMP [periplasm]. 23cGMP transport via diffusion (extracellular to periplasm), no gene assigned.
- 2',3'-Cyclic UMP [extracellular space] <-> 2',3'-Cyclic UMP [periplasm]. 23cUMP transport via diffusion (extracellular to periplasm), no gene assigned.
- L-alanine-D-glutamate-meso-2,6-diaminoheptanedioate [extracellular space] <-> L-alanine-D-glutamate-meso-2,6-diaminoheptanedioate [periplasm]. LalaDgluMdap (tripeptide) transport via diffusion (extracellular to periplasm), no gene assigned.
- L-alanine-D-glutamate-meso-2,6-diaminoheptanedioate-D-alanine [extracellular space] <-> L-alanine-D-glutamate-meso-2,6-diaminoheptanedioate-D-alanine [periplasm]. LalaDgluMdapDala (pentapeptide) transport via diffusion (extracellular to periplasm), no gene assigned.
- Adenine [extracellular space] <-> Adenine [periplasm]. Adenine transport via diffusion (extracellular to periplasm), no gene assigned.
- D-Alanyl-D-alanine [extracellular space] <-> D-Alanyl-D-alanine [periplasm]. D-alanyl-D-alanine (DalaDala) transport via diffusion (extracellular to periplasm), no gene assigned.
- N-Acetyl-D-glucosamine(anhydrous)N-Acetylmuramic acid [extracellular space] <-> N-Acetyl-D-glucosamine(anhydrous)N-Acetylmuramic acid [periplasm]. GlcNAc-anhMurNAc transport via diffusion (extracellular to periplasm), no gene assigned.
- L-Ascorbate [extracellular space] <-> L-Ascorbate [periplasm]. L-ascorbate transport via diffusion (extracellular to periplasm), no gene assigned.
- Cadmium [extracellular space] <-> Cadmium [periplasm]. Cadmium (Cd+2) transport via diffusion (extracellular to periplasm), no gene assigned.
- Chloride [extracellular space] <-> Chloride [periplasm]. Chloride (Cl-1) transport via diffusion (extracellular to periplasm), no gene assigned.
- L-Carnitine [extracellular space] <-> L-Carnitine [periplasm]. L-carnitine transport via diffusion (extracellular to periplasm), no gene assigned.
- Cu2+ [extracellular space] <-> Cu2+ [periplasm]. Copper (Cu+2) transport via diffusion (extracellular to periplasm), no gene assigned.
- L-Cysteine [extracellular space] <-> L-Cysteine [periplasm]. L-cysteine transport via diffusion (extracellular to periplasm), no gene assigned.
- D-Alanine [extracellular space] <-> D-Alanine [periplasm]. D-Alanine transport via diffusion (extracellular to periplasm), no gene assigned.
- D Arabinose [extracellular space] <-> D Arabinose [periplasm]. D-arabinose transport via diffusion (extracellular to periplasm), encoded by WP_018164982.1.
- Fe3+ [extracellular space] <-> Fe3+ [periplasm]. Iron (III) transport via diffusion (extracellular to periplasm), no gene assigned.
- D-Galactose [extracellular space] <-> D-Galactose [periplasm]. D-galactose transport via diffusion (extracellular to periplasm), no gene assigned.
- H2O [extracellular space] <-> H2O [periplasm]. H2O transport via diffusion (extracellular to periplasm), spontaneous (no gene).
- Lactose [extracellular space] <-> Lactose [periplasm]. Lactose transport via diffusion (extracellular to periplasm), no gene assigned.
- Magnesium [extracellular space] <-> Magnesium [periplasm]. Magnesium (Mg+2) transport via diffusion (extracellular to periplasm), no gene assigned.
- S-Methyl-L-methionine [extracellular space] <-> S-Methyl-L-methionine [periplasm]. S-methyl-L-methionine transport via diffusion (extracellular to periplasm), no gene assigned.
- Ammonium [extracellular space] <-> Ammonium [periplasm]. Ammonia transport via diffusion (extracellular to periplasm), spontaneous (no gene).
- Phosphate [extracellular space] <-> Phosphate [periplasm]. Phosphate transport via diffusion (extracellular to periplasm), no gene assigned.
- Putrescine [extracellular space] <-> Putrescine [periplasm]. Putrescine transport via diffusion (extracellular to periplasm), no gene assigned.
- Raffinose [extracellular space] <-> Raffinose [periplasm]. Raffinose transport transport via diffusion extracellular to periplasm, encoded by WP_018164982.1.
- D-Ribose [extracellular space] <-> D-Ribose [periplasm]. Ribose transport via diffusion (extracellular to periplasm), no gene assigned.
- L-Serine [extracellular space] <-> L-Serine [periplasm]. L-serine transport via diffusion (extracellular to periplasm), no gene assigned.
- Sucrose [extracellular space] <-> Sucrose [periplasm]. Sucrose transport transport via diffusion (extracellular to periplasm), no gene assigned.
- L-Threonine [extracellular space] <-> L-Threonine [periplasm]. L-threonine transport via diffusion (extracellular to periplasm), no gene assigned.

Subsystem: Transport, Outer Membrane Porin